1-deoxy-D-xylulose 5-phosphate biosynthesis in Cochleicola gelatinilyticus

Class: Metabolic intermediate biosynthesis. Proteins placed by automatic annotation (unreviewed entries).

Sub-pathway: 1-deoxy-D-xylulose 5-phosphate from D-glyceraldehyde 3-phosphate and pyruvate
Step 1 of 1: 1-deoxy-D-xylulose-5-phosphate synthase (EC 2.2.1.7). Genes: dxs (ULVI_06965, A0A167J9V0)
  D-glyceraldehyde 3-phosphate + pyruvate + H(+) = 1-deoxy-D-xylulose 5-phosphate + CO2 [RHEA:12605]
